LPS lipid A biosynthesis in Maribacter aquivivus

Class: Bacterial outer membrane biogenesis. Proteins placed by automatic annotation (unreviewed entries).

Member: UDP-3-O-(3-hydroxymyristoyl)glucosamine N-acyltransferase (EC 2.3.1.191). Genes: lpxD (SAMN04488007_2184, A0A1M6Q5E8)
  a UDP-3-O-[(3R)-3-hydroxyacyl]-alpha-D-glucosamine + a (3R)-hydroxyacyl-[ACP] = a UDP-2-N,3-O-bis[(3R)-3-hydroxyacyl]-alpha-D-glucosamine + holo-[ACP] + H(+) [RHEA:53836]
